Phosphatidylglycerol biosynthesis in Chloropsis hardwickii

Class: Phospholipid metabolism. Proteins placed by automatic annotation (unreviewed entries).

Sub-pathway: phosphatidylglycerol from CDP-diacylglycerol
Step 1 of 2: CDP-diacylglycerol--glycerol-3-phosphate 1-phosphatidyltransferase (EC 2.7.8.5). Genes: Pgs1 (CHLHAR_R12820, A0A850VAU5)
  a CDP-1,2-diacyl-sn-glycerol + sn-glycerol 3-phosphate = a 1,2-diacyl-sn-glycero-3-phospho-(1'-sn-glycero-3'-phosphate) + CMP + H(+) [RHEA:12593]
